# Carbon fixation pathways in prokaryotes - Gemmatimonas aurantiaca
KEGG pathway gau00720
Organism: Gemmatimonas aurantiaca (Prokaryotes > Bacteria > Gemmatimonadota > Gemmatimonas)
Projected from a reference pathway through KEGG orthologs, so not all of it need apply to this organism.
Class: Metabolism > Energy metabolism

[Phosphate acetyltransferase-acetate kinase pathway, acetyl-CoA => acetate (module M00579, complete in this genome)]
(1) Acetyl-CoA <=> Acetyl phosphate. Acetyl-CoA + Orthophosphate <=> CoA + Acetyl phosphate (R00230, EC 2.3.1.8). Catalysed by phosphate acetyltransferase: pta (GAU_1886).
(2) Acetyl phosphate <=> Acetate. ATP + Acetate <=> ADP + Acetyl phosphate (R00315, EC 2.7.2.1). Catalysed by acetate kinase: ackA (GAU_2221).

[Reductive citrate cycle (Arnon-Buchanan cycle) (module M00173, partly present)]
(1) Acetyl-CoA => Pyruvate. 2 Reduced ferredoxin + Acetyl-CoA + CO2 + 2 H+ <=> 2 Oxidized ferredoxin + Pyruvate + CoA (R01196, EC 1.2.7.11). Catalysed by 2-oxoglutarate/2-oxoacid ferredoxin oxidoreductase subunit alpha: GAU_2381; 2-oxoglutarate/2-oxoacid ferredoxin oxidoreductase subunit beta: GAU_2382.
(2) Pyruvate => Phosphoenolpyruvate. Reaction R00199 or R00206. No gene is listed for this step.
(3) Phosphoenolpyruvate => Oxaloacetate. Orthophosphate + Oxaloacetate <=> H2O + Phosphoenolpyruvate + CO2 (R00345, EC 4.1.1.31). Catalysed by phosphoenolpyruvate carboxylase: ppc (GAU_3748).
(4) Oxaloacetate => (S)-Malate. (S)-Malate + NAD+ <=> Oxaloacetate + NADH + H+ (R00342, EC 1.1.1.37). Catalysed by malate dehydrogenase: mdh (GAU_1670).
(5) (S)-Malate <=> Fumarate. (S)-Malate <=> Fumarate + H2O (R01082, EC 4.2.1.2). Catalysed by fumarate hydratase, class I: fum (GAU_3281); fumarate hydratase, class II: aspA (GAU_1984).
(6) Fumarate <=> Succinate. Quinone + Succinate <=> Hydroquinone + Fumarate (R02164, EC 1.3.5.1). Catalysed by succinate dehydrogenase flavoprotein subunit: sdhA (GAU_1668); succinate dehydrogenase iron-sulfur subunit: sdhB (GAU_1667); succinate dehydrogenase cytochrome b subunit: sdhC (GAU_1669).
(7) Succinate => Succinyl-CoA. ATP + Succinate + CoA <=> ADP + Orthophosphate + Succinyl-CoA (R00405, EC 6.2.1.5). Catalysed by succinyl-CoA synthetase alpha subunit: sucD (GAU_1645); succinyl-CoA synthetase beta subunit: sucC (GAU_1646).
(8) Succinyl-CoA => 2-Oxoglutarate. 2 Reduced ferredoxin + Succinyl-CoA + CO2 + 2 H+ <=> 2 Oxidized ferredoxin + 2-Oxoglutarate + CoA (R01197, EC 1.2.7.11, 1.2.7.3). Catalysed by 2-oxoglutarate/2-oxoacid ferredoxin oxidoreductase subunit alpha: GAU_2381; 2-oxoglutarate/2-oxoacid ferredoxin oxidoreductase subunit beta: GAU_2382.
(9) 2-Oxoglutarate => Isocitrate. Isocitrate + NADP+ <=> 2-Oxoglutarate + CO2 + NADPH + H+ (R00267, EC 1.1.1.42). Catalysed by isocitrate dehydrogenase: idh (GAU_2329).
(10) Isocitrate => cis-Aconitate. Isocitrate <=> cis-Aconitate + H2O (R01900, EC 4.2.1.3). Catalysed by aconitate hydratase: citB (GAU_2620).
(11) cis-Aconitate => Citrate. Citrate <=> cis-Aconitate + H2O (R01325, EC 4.2.1.3). Catalysed by aconitate hydratase: citB.
(12) Citrate => (3S)-Citryl-CoA. Reaction R01322. No gene is listed for this step.
(13) (3S)-Citryl-CoA => Oxaloacetate + Acetyl-CoA. Reaction R00354. No gene is listed for this step.

[Further reactions]
- Acetyl-CoA => Malonyl-CoA. ATP + Acetyl-CoA + HCO3- <=> ADP + Orthophosphate + Malonyl-CoA (R00742, EC 6.4.1.2). Catalysed by acetyl-CoA carboxylase, biotin carboxylase subunit: accC (GAU_1923), GAU_1782; acetyl-CoA carboxylase carboxyl transferase subunit alpha: accA (GAU_0736); acetyl-CoA carboxylase carboxyl transferase subunit beta: accD (GAU_1756); acetyl-CoA carboxylase biotin carboxyl carrier protein: accB (GAU_1925).
- (S)-Methylmalonyl-CoA => (R)-Methylmalonyl-CoA. (R)-Methylmalonyl-CoA <=> (S)-Methylmalonyl-CoA (R02765, EC 5.1.99.1). Catalysed by methylmalonyl-CoA/ethylmalonyl-CoA epimerase: GAU_1249.
- (R)-Methylmalonyl-CoA <=> Succinyl-CoA (R00833, EC 5.4.99.2). Catalysed by methylmalonyl-CoA mutase, N-terminal domain: GAU_1457; methylmalonyl-CoA mutase, C-terminal domain: GAU_1708.
- Acetoacetyl-CoA => Acetyl-CoA. 2 Acetyl-CoA <=> CoA + Acetoacetyl-CoA (R00238, EC 2.3.1.9). Catalysed by acetyl-CoA C-acetyltransferase: GAU_3244, GAU_1289.
- Formate + Tetrahydrofolate => 10-Formyltetrahydrofolate. Tetrahydrofolate + Formate + ATP <=> ADP + Orthophosphate + 10-Formyltetrahydrofolate (R00943, EC 6.3.4.3). Catalysed by formate--tetrahydrofolate ligase: fhs (GAU_3742).
- 10-Formyltetrahydrofolate => 5,10-Methenyltetrahydrofolate. 5,10-Methenyltetrahydrofolate + H2O <=> 10-Formyltetrahydrofolate + H+ (R01655, EC 3.5.4.9). Catalysed by methylenetetrahydrofolate dehydrogenase (NADP+) / methenyltetrahydrofolate cyclohydrolase: folD (GAU_1870).
- 5,10-Methenyltetrahydrofolate => 5,10-Methylenetetrahydrofolate. 5,10-Methylenetetrahydrofolate + NADP+ <=> 5,10-Methenyltetrahydrofolate + NADPH (R01220, EC 1.5.1.5). Catalysed by methylenetetrahydrofolate dehydrogenase (NADP+) / methenyltetrahydrofolate cyclohydrolase: folD.
- Acetate => Acetyl-CoA. ATP + Acetate + CoA <=> AMP + Diphosphate + Acetyl-CoA (R00235, EC 6.2.1.1). Catalysed by acetyl-CoA synthetase: acs (GAU_2600).

[Modules complete in this genome]
- Phosphate acetyltransferase-acetate kinase pathway, acetyl-CoA => acetate (M00579)
